A KEGG organism pathway
Organism: Coxiella endosymbiont of Amblyomma nuttalli (Prokaryotes > Bacteria > other Gammaproteobacteria > Coxiella)
Genes are placed on KEGG's reference pathway by orthology. The organism may not use every step.

[Reactions]
  L-Aspartate => 4-Phospho-L-aspartate. ATP + L-Aspartate <=> ADP + 4-Phospho-L-aspartate (R00480, EC 2.7.2.4). Catalysed by aspartate kinase: CEAn_00556.
  Pyruvate + L-Aspartate 4-semialdehyde => (2S,4S)-4-Hydroxy-2,3,4,5-tetrahydrodipicolinate. L-Aspartate 4-semialdehyde + Pyruvate <=> (2S,4S)-4-Hydroxy-2,3,4,5-tetrahydrodipicolinate + H2O (R10147, EC 4.3.3.7). Catalysed by 4-hydroxy-tetrahydrodipicolinate synthase: CEAn_00393.
  (2S,4S)-4-Hydroxy-2,3,4,5-tetrahydrodipicolinate => 2,3,4,5-Tetrahydrodipicolinate. 2,3,4,5-Tetrahydrodipicolinate + NAD+ + H2O <=> (2S,4S)-4-Hydroxy-2,3,4,5-tetrahydrodipicolinate + NADH + H+ (R04198, EC 1.17.1.8). Catalysed by 4-hydroxy-tetrahydrodipicolinate reductase: CEAn_00190.
  (2S,4S)-4-Hydroxy-2,3,4,5-tetrahydrodipicolinate => 2,3,4,5-Tetrahydrodipicolinate. 2,3,4,5-Tetrahydrodipicolinate + NADP+ + H2O <=> (2S,4S)-4-Hydroxy-2,3,4,5-tetrahydrodipicolinate + NADPH + H+ (R04199, EC 1.17.1.8). Catalysed by 4-hydroxy-tetrahydrodipicolinate reductase: CEAn_00190.

[Other genes on the map]
  CEAn_00581: Aspartate-semialdehyde dehydrogenase 2 [K00133; EC 1.2.1.11]

Name of this pathway: Monobactam biosynthesis - Coxiella endosymbiont of Amblyomma nuttalli
KEGG pathway ceno00261
Class: Metabolism > Biosynthesis of other secondary metabolites
